RNA processing > organelle machinery > pre-mRNA splicing > plastidial RNA splicing > splicing factor (HPE1)
Hordeum vulgare, MapMan bin assignment (PLAZA 5.0)

Identifier: 16.11.4.1.6
Parent bin: RNA processing > organelle machinery > pre-mRNA splicing > plastidial RNA splicing

Genes assigned to this bin (1):
- Horvu_MOREX_7H01G270800
